Complex: Predicted complex AKIP1-CORO1A-CORO1B-CORO6 and others
Organism: Homo sapiens
Complex Portal accession: CPX-20839

Components:
- PSMD9 (26S proteasome non-ATPase regulatory subunit 9, UniProt O00233)
- CORO1A (Coronin-1A, UniProt P31146)
- CORO6 (Coronin-6, UniProt Q6QEF8)
- POC1A (POC1 centriolar protein homolog A, UniProt Q8NBT0)
- SAXO6 (Stabilizer of axonemal microtubules 6, UniProt Q8TC05)
- CORO1B (Coronin-1B, UniProt Q9BR76)
- AKIP1 (A-kinase-interacting protein 1, UniProt Q9NQ31)

hu.MAP: huMAP3_09596.1
Evidence: machine learning method evidence used in automatic assertion (ECO:0008004)